Pathway: Dioxin degradation - Nocardia yunnanensis
KEGG pathway nyu00621
Organism: Nocardia yunnanensis (Prokaryotes > Bacteria > Actinomycetota > Nocardia)
The steps and any description are KEGG's general ones. This genome's genes are matched to them by orthology.
Class: Metabolism > Xenobiotics biodegradation and metabolism

[Reactions]
2-Hydroxy-2,4-pentadienoate => 4-Hydroxy-2-oxopentanoate. 2-Hydroxy-2,4-pentadienoate + H2O <=> 4-Hydroxy-2-oxopentanoate (R02601, EC 4.2.1.80). Catalysed by 2-keto-4-pentenoate hydratase: D7D52_04455.
4-Hydroxy-2-oxopentanoate => Pyruvate + Acetaldehyde. Acetaldehyde + Pyruvate <=> 4-Hydroxy-2-oxopentanoate (R00750, EC 4.1.3.39). Catalysed by 4-hydroxy 2-oxovalerate aldolase: dmpG (D7D52_04465).
Acetaldehyde => Acetyl-CoA. Acetaldehyde + CoA + NAD+ <=> Acetyl-CoA + NADH + H+ (R00228, EC 1.2.1.10). Catalysed by acetaldehyde dehydrogenase: D7D52_04460.
2-Hydroxymuconate <=> gamma-Oxalocrotonate (R03966, EC 5.3.2.6). Catalysed by 4-oxalocrotonate tautomerase: D7D52_05660.
